Tetrahydrofolate biosynthesis in Shewanella insulae

Class: Cofactor biosynthesis. Proteins placed by automatic annotation (unreviewed entries).

Sub-pathway: 2-amino-4-hydroxy-6-hydroxymethyl-7,8-dihydropteridine diphosphate from 7,8-dihydroneopterin triphosphate
Step 3 of 4: dihydroneopterin aldolase (EC 4.1.2.25); 7,8-dihydroneopterin epimerase (EC 5.1.99.8). Genes: folB (GNT65_04795, A0A6L7HVF0)
  7,8-dihydroneopterin = 6-hydroxymethyl-7,8-dihydropterin + glycolaldehyde [RHEA:10540]
  7,8-dihydroneopterin = 7,8-dihydromonapterin [RHEA:45328]

Sub-pathway: 7,8-dihydrofolate from 2-amino-4-hydroxy-6-hydroxymethyl-7,8-dihydropteridine diphosphate and 4-aminobenzoate
Step 1 of 2: dihydropteroate synthase (EC 2.5.1.15). Genes: folP (GNT65_08285, A0A6L7HWD8)
  (7,8-dihydropterin-6-yl)methyl diphosphate + 4-aminobenzoate = 7,8-dihydropteroate + diphosphate [RHEA:19949]
Step 2 of 2: tetrahydrofolate synthase (EC 6.3.2.17); dihydrofolate synthase (EC 6.3.2.12). Genes: folC (GNT65_16985, A0A6L7I194)
  (6S)-5,6,7,8-tetrahydrofolyl-(gamma-L-Glu)(n) + L-glutamate + ATP = (6S)-5,6,7,8-tetrahydrofolyl-(gamma-L-Glu)(n+1) + ADP + phosphate + H(+) [RHEA:10580]
  7,8-dihydropteroate + L-glutamate + ATP = 7,8-dihydrofolate + ADP + phosphate + H(+) [RHEA:23584]
  (6R)-5,10-methylenetetrahydrofolyl-(gamma-L-Glu)(n) + L-glutamate + ATP = (6R)-5,10-methylenetetrahydrofolyl-(gamma-L-Glu)(n+1) + ADP + phosphate + H(+) [RHEA:51912]
  10-formyltetrahydrofolyl-(gamma-L-Glu)(n) + L-glutamate + ATP = 10-formyltetrahydrofolyl-(gamma-L-Glu)(n+1) + ADP + phosphate + H(+) [RHEA:51904]

Sub-pathway: 5,6,7,8-tetrahydrofolate from 7,8-dihydrofolate
Step 1 of 1: dihydrofolate reductase (EC 1.5.1.3). Genes: folA (GNT65_18030, A0A6L7I5C9)
  (6S)-5,6,7,8-tetrahydrofolate + NADP(+) = 7,8-dihydrofolate + NADPH + H(+) [RHEA:15009]

Not placed at a step:
Other members. Genes: folK (GNT65_04800, A0A6L7HY91), folK (GNT65_15630, A0A6L7I0M1)
